# Carbohydrate metabolism > nucleotide sugar biosynthesis > UDP-D-glucuronic acid biosynthesis > myo-inositol oxidation pathway (MIOP) > myo-inositol oxygenase

Organism: Chlamydomonas reinhardtii
Source: MapMan bin assignment (PLAZA 5.0)

Genes assigned to this bin (1):
- CHLRE_01g025850v5 (uncharacterized protein)

Identifier: 3.13.3.2.1
Parent bin: Carbohydrate metabolism > nucleotide sugar biosynthesis > UDP-D-glucuronic acid biosynthesis > myo-inositol oxidation pathway (MIOP)
